L-methionine biosynthesis via de novo pathway in Struthidea cinerea

Class: Amino-acid biosynthesis. Proteins placed by automatic annotation (unreviewed entries).

Other members. Genes: Bhmt (STRCIN_R04423, A0A7K8FYL1)
